Protein ubiquitination in Colletotrichum orbiculare MAFF 240422

Class: Protein modification. Proteins placed by automatic annotation (unreviewed entries).

Other members. Genes: BRE1 (Cob_v003151, N4UQA4), Cob_v003175 (N4URQ8), Cob_v001554 (N4UT95), Cob_v006713 (N4V176), RSP5-0 (Cob_v000344, N4V3K9), SOF1 (Cob_v003873, N4VL63), UBA1 (Cob_v004134, N4VLJ2), rkr1 (Cob_v009825, N4VLU7), ufd2 (Cob_v012021, N4VT35), rad18 (Cob_v012350, N4VWJ3), Cob_v009698 (N4VXQ3), ubr1 (Cob_v012117, A0A484FA76), Rbx1 (Cob_v009383, A0A484FIB9), scon-3 (Cob_v008646, A0A484FJK1), prp19 (Cob_v008402, A0A484FMU9), HRD1 (Cob_v005654, A0A484FWK3), TUL1 (Cob_v004532, A0A484FWW8)
